MapMan bin: Cell wall organisation > hemicellulose > xylan > biosynthesis > glucuronosyltransferase activities > glucuronosyltransferase (GUX)
Species: Sequoiadendron giganteum
Database: MapMan bin assignment (PLAZA 5.0)
Identifier: 21.2.2.1.2.1
Parent bin: Cell wall organisation > hemicellulose > xylan > biosynthesis > glucuronosyltransferase activities

Genes assigned to this bin (2):
- SEGI_05954
- SEGI_40680
